UMP biosynthesis via salvage pathway in Rossellomorea aquimaris

Class: Pyrimidine metabolism. Proteins placed by automatic annotation (unreviewed entries).

Sub-pathway: UMP from uracil
Step 1 of 1: uracil phosphoribosyltransferase (EC 2.4.2.9). Genes: upp (BHE18_13050, A0A1J6WHL4)
  UMP + diphosphate = 5-phospho-alpha-D-ribose 1-diphosphate + uracil [RHEA:13017]

Sub-pathway: UMP from uridine
Step 1 of 1: uridine/cytidine kinase (EC 2.7.1.48). Genes: udk (BHE18_19250, A0A1J6WR17)
  cytidine + ATP = CMP + ADP + H(+) [RHEA:24674]
  uridine + ATP = UMP + ADP + H(+) [RHEA:16825]
